Pathway: Linoleic acid metabolism - Gadus morhua (Atlantic cod)
KEGG pathway gmh00591
Organism: Gadus morhua (Atlantic cod) (Eukaryotes > Animals > Fishes > other Teleostei)
Derived from the reference map by orthology, which does not show that the pathway is active here.
Class: Metabolism > Lipid metabolism

Reactions:
* Phosphatidylcholine => Linoleate. Phosphatidylcholine + H2O <=> 1-Acyl-sn-glycero-3-phosphocholine + Linoleate (R07064, EC 3.1.1.4). Catalysed by phospholipase B1, membrane-associated: 115533897, si:dkey-177p2.18 (115534809), 115543832; cytosolic phospholipase A2: 115552777, 115559597; calcium-independent phospholipase A2: pla2g6 (115540571).
